One subsystem of Gut microbiome atlas model msp_0917, a genome-scale metabolic model of unclassified Clostridiales 5 (metagenomic species pangenome msp_0917): 13 reactions.
The model file names no subsystems; reactions are grouped by the subsystem or pathway that their identifiers have in BiGG, VMH, KEGG or MetaCyc, so a group may be only a fragment of its pathway.

1. ATP:D-ribose 5-phosphotransferase, EC 2.7.1.15
   ATP + D-Ribose → ADP + ribose-5-phosphate  (cytosol)

2. ATP:D-ribose-5-phosphate pyrophosphotransferase, EC 2.7.6.1
   ATP + ribose-5-phosphate → AMP + PRPP  (cytosol)

3. D-Ribose 1,5-phosphomutase, EC 5.4.2.2, 5.4.2.7
   Ribose 1-phosphate ⇌ ribose-5-phosphate  (cytosol)

4. 2-Deoxy-D-ribose-5-phosphate acetaldehyde-lyase, EC 4.1.2.4
   deoxyribose-5-phosphate ⇌ Acetaldehyde + Glyceraldehyde3-phosphate  (cytosol)

5. Sedoheptulose-7-phosphate:D-glyceraldehyde-3-phosphate, EC 2.2.1.1
   Glyceraldehyde3-phosphate + Sedoheptulose7-phosphate → ribose-5-phosphate + D-Xylulose5-phosphate  (cytosol)

6. D-Ribulose-5-phosphate 3-epimerase, EC 5.1.3.1
   D-Ribulose5-phosphate ⇌ D-Xylulose5-phosphate  (cytosol)

7. 2-dehydro-3-deoxy-D-gluconate-6-phosphate, EC 4.1.2.14
   2-Keto-3-deoxy-6-phosphogluconate ⇌ Pyruvate + Glyceraldehyde3-phosphate  (cytosol)

8. beta-D-Glucose:NAD+ 1-oxoreductase, EC 1.1.1.47
   NAD + beta-D-Glucose ⇌ NADH + H+ + Gluconolactone  (cytosol)

9. beta-D-Glucose:NADP+ 1-oxoreductase, EC 1.1.1.47
   NADP + beta-D-Glucose ⇌ NADPH + H+ + Gluconolactone  (cytosol)

10. ATP:2-dehydro-3-deoxy-D-gluconate 6-phosphotransferase, EC 2.7.1.45
   ATP + 2-keto-3-deoxygluconate → ADP + 2-Keto-3-deoxy-6-phosphogluconate  (cytosol)

11. Deoxyribokinase, EC 2.7.1.15
   ADP + deoxyribose-5-phosphate ⇌ ATP + Thyminose  (cytosol)

12. glyceraldehyde ferredoxin oxidoreductase, EC 1.2.7.5
   H2O + D-Glyceraldehyde + Oxidizedferredoxin ⇌ H+ + Glycerate + Reducedferredoxin  (cytosol)

13. glycerate kinase, EC 2.7.1.31
   ATP + Glycerate → ADP + 2-Phospho-D-glycerate  (cytosol)

Subsystem: Pentose phosphate pathway